One subsystem of EMBL GEMs Propionispora vibrioides DSM 13305, a genome-scale metabolic model of Propionispora vibrioides DSM 13305: 3 reactions and 2 genes.
The model file names no subsystems; reactions are grouped by the subsystem or pathway that their identifiers have in BiGG, VMH, KEGG or MetaCyc, so a group may be only a fragment of its pathway.

reaction | equation | compartment | EC | gene rule | PMID
Beta-fructofuranosidase | H2O + Alpha,alpha'-Trehalose 6-phosphate => D-Fructose + D-Glucose 6-phosphate | cytosol | - | WP_091747152.1 | -
Maltose 6  phosphate glucosidase | H2O + Maltose 6'-phosphate => D-Glucose 6-phosphate + D-Glucose | cytosol | 3.2.1.122 | WP_091747152.1 | -
Alpha glucosidase | H2O + Maltose => 2 D-Glucose | cytosol | 3.2.1.20 | WP_091743977.1 | -

Genes: WP_091747152.1, WP_091743977.1

Subsystem: Starch and sucrose metabolism